# Valine, leucine and isoleucine degradation - Sulfitobacter faviae
KEGG pathway sfav00280
Organism: Sulfitobacter faviae (Prokaryotes > Bacteria > Alphaproteobacteria > Sulfitobacter)
Genes are placed on KEGG's reference pathway by orthology. The organism may not use every step.
Class: Metabolism > Amino acid metabolism

[Propanoyl-CoA metabolism, propanoyl-CoA => succinyl-CoA (module M00741, complete in this genome)]
Step 1: Propanoyl-CoA => (S)-Methylmalonyl-CoA. ATP + Propanoyl-CoA + HCO3- <=> ADP + Orthophosphate + (S)-Methylmalonyl-CoA (R01859, EC 6.4.1.3). Catalysed by propionyl-CoA carboxylase alpha subunit: PL335_04400; propionyl-CoA carboxylase beta subunit: PL335_04370.
Step 2: (S)-Methylmalonyl-CoA <=> (R)-Methylmalonyl-CoA. (R)-Methylmalonyl-CoA <=> (S)-Methylmalonyl-CoA (R02765, EC 5.1.99.1). Catalysed by methylmalonyl-CoA/ethylmalonyl-CoA epimerase: mce (PL335_13885).
Step 3: (R)-Methylmalonyl-CoA <=> Succinyl-CoA (R00833, EC 5.4.99.2). Catalysed by methylmalonyl-CoA mutase: scpA (PL335_04410).

[Leucine degradation, leucine => acetoacetate + acetyl-CoA (module M00036, partly present)]
Step 1: L-Leucine <=> 4-Methyl-2-oxopentanoate. L-Leucine + 2-Oxoglutarate <=> 4-Methyl-2-oxopentanoate + L-Glutamate (R01090, EC 2.6.1.42). Catalysed by branched-chain amino acid aminotransferase: PL335_01170, PL335_11705, PL335_13060.
Step 2: 4-Methyl-2-oxopentanoate + Enzyme N6-(lipoyl)lysine => [Dihydrolipoyllysine-residue (2-methylpropanoyl)transferase] S-(3-methylbutanoyl)dihydrolipoyllysine. 4-Methyl-2-oxopentanoate + Thiamin diphosphate <=> 3-Methyl-1-hydroxybutyl-ThPP + CO2 (R07601, EC 1.2.4.4). Catalysed by 2-oxoisovalerate dehydrogenase E1 component: PL335_03650. Then: 3-Methyl-1-hydroxybutyl-ThPP + Enzyme N6-(lipoyl)lysine <=> [Dihydrolipoyllysine-residue (2-methylpropanoyl)transferase] S-(3-methylbutanoyl)dihydrolipoyllysine + Thiamin diphosphate (R07602, EC 1.2.4.4). Catalysed by 2-oxoisovalerate dehydrogenase E1 component: PL335_03650.
Step 3: [Dihydrolipoyllysine-residue (2-methylpropanoyl)transferase] S-(3-methylbutanoyl)dihydrolipoyllysine => 3-Methylbutanoyl-CoA + Enzyme N6-(dihydrolipoyl)lysine. Reaction R04097. No gene is listed for this step.
Step 4: Enzyme N6-(dihydrolipoyl)lysine => Enzyme N6-(lipoyl)lysine. Enzyme N6-(dihydrolipoyl)lysine + NAD+ <=> Enzyme N6-(lipoyl)lysine + NADH + H+ (R07618, EC 1.8.1.4). Catalysed by dihydrolipoyl dehydrogenase: lpdA (PL335_09025), lpdA (PL335_11910).
Step 5: From the product of step 3: 3-Methylbutanoyl-CoA => 3-Methylcrotonyl-CoA. 3-Methylbutanoyl-CoA + FAD <=> 3-Methylcrotonyl-CoA + FADH2 (R04095, EC 1.3.8.4, 1.3.8.7). Catalysed by acyl-CoA dehydrogenase: PL335_10740; isovaleryl-CoA dehydrogenase: PL335_05605.
Step 6: 3-Methylcrotonyl-CoA => 3-Methylglutaconyl-CoA. ATP + 3-Methylcrotonyl-CoA + HCO3- <=> ADP + Orthophosphate + 3-Methylglutaconyl-CoA (R04138, EC 6.4.1.4). Catalysed by 3-methylcrotonyl-CoA carboxylase alpha subunit: PL335_05635; 3-methylcrotonyl-CoA carboxylase beta subunit: PL335_05630.
Step 7: 3-Methylglutaconyl-CoA <=> (S)-3-Hydroxy-3-methylglutaryl-CoA. (S)-3-Hydroxy-3-methylglutaryl-CoA <=> 3-Methylglutaconyl-CoA + H2O (R02085, EC 4.2.1.18). Catalysed by methylglutaconyl-CoA hydratase: PL335_05650.
Step 8: (S)-3-Hydroxy-3-methylglutaryl-CoA => Acetoacetate. (S)-3-Hydroxy-3-methylglutaryl-CoA <=> Acetyl-CoA + Acetoacetate (R01360, EC 4.1.3.4). Catalysed by hydroxymethylglutaryl-CoA lyase: PL335_05645.

[Further reactions]
* 3-Methyl-2-oxobutanoic acid + Thiamin diphosphate => 2-Methyl-1-hydroxypropyl-ThPP. 3-Methyl-2-oxobutanoic acid + Thiamin diphosphate <=> 2-Methyl-1-hydroxypropyl-ThPP + CO2 (R07599, EC 1.2.4.4). Catalysed by 2-oxoisovalerate dehydrogenase E1 component: PL335_03650.
* 2-Methyl-1-hydroxypropyl-ThPP + Enzyme N6-(lipoyl)lysine <=> [Dihydrolipoyllysine-residue (2-methylpropanoyl)transferase] S-(2-methylpropanoyl)dihydrolipoyllysine + Thiamin diphosphate (R07600, EC 1.2.4.4). Catalysed by 2-oxoisovalerate dehydrogenase E1 component: PL335_03650.
* (S)-3-Methyl-2-oxopentanoic acid + Thiamin diphosphate => 2-Methyl-1-hydroxybutyl-ThPP. (S)-3-Methyl-2-oxopentanoic acid + Thiamin diphosphate <=> 2-Methyl-1-hydroxybutyl-ThPP + CO2 (R07603, EC 1.2.4.4). Catalysed by 2-oxoisovalerate dehydrogenase E1 component: PL335_03650.
* Enzyme N6-(lipoyl)lysine + 2-Methyl-1-hydroxybutyl-ThPP => [Dihydrolipoyllysine-residue (2-methylpropanoyl)transferase] S-(2-methylbutanoyl)dihydrolipoyllysine + Thiamin diphosphate. 2-Methyl-1-hydroxybutyl-ThPP + Enzyme N6-(lipoyl)lysine <=> [Dihydrolipoyllysine-residue (2-methylpropanoyl)transferase] S-(2-methylbutanoyl)dihydrolipoyllysine + Thiamin diphosphate (R07604, EC 1.2.4.4). Catalysed by 2-oxoisovalerate dehydrogenase E1 component: PL335_03650.
* (S)-2-Methylbutanoyl-CoA => 2-Methylbut-2-enoyl-CoA. (S)-2-Methylbutanoyl-CoA + Acceptor <=> 2-Methylbut-2-enoyl-CoA + Reduced acceptor (R03172, EC 1.3.8.7). Catalysed by acyl-CoA dehydrogenase: PL335_10740.
* 2-Methylbut-2-enoyl-CoA => (2S,3S)-3-Hydroxy-2-methylbutanoyl-CoA. (2S,3S)-3-Hydroxy-2-methylbutanoyl-CoA <=> 2-Methylbut-2-enoyl-CoA + H2O (R04204, EC 4.2.1.17). Catalysed by 3-hydroxyacyl-CoA dehydrogenase / enoyl-CoA hydratase / 3-hydroxybutyryl-CoA epimerase: PL335_03545.
* (2S,3S)-3-Hydroxy-2-methylbutanoyl-CoA <=> 2-Methylacetoacetyl-CoA. (2S,3S)-3-Hydroxy-2-methylbutanoyl-CoA + NAD+ <=> 2-Methylacetoacetyl-CoA + NADH + H+ (R04203, EC 1.1.1.35). Catalysed by 3-hydroxyacyl-CoA dehydrogenase / enoyl-CoA hydratase / 3-hydroxybutyryl-CoA epimerase: PL335_03545.
* 2-Methylacetoacetyl-CoA => Propanoyl-CoA + Acetyl-CoA. Propanoyl-CoA + Acetyl-CoA <=> CoA + 2-Methylacetoacetyl-CoA (R00927, EC 2.3.1.16). Catalysed by acetyl-CoA acyltransferase: PL335_13120.
* Acetyl-CoA <=> Acetoacetyl-CoA. 2 Acetyl-CoA <=> CoA + Acetoacetyl-CoA (R00238, EC 2.3.1.16, 2.3.1.9). Catalysed by acetyl-CoA C-acetyltransferase: PL335_13120, PL335_01925, PL335_03115, PL335_03550, PL335_14500, PL335_15580, PL335_17025.
* 2-Methylpropanoyl-CoA => 2-Methylprop-2-enoyl-CoA. 2-Methylpropanoyl-CoA + Acceptor <=> 2-Methylprop-2-enoyl-CoA + Reduced acceptor (R02661, EC 1.3.8.7). Catalysed by acyl-CoA dehydrogenase: PL335_10740.
* 2-Methylprop-2-enoyl-CoA => (S)-3-Hydroxyisobutyryl-CoA. 2-Methylprop-2-enoyl-CoA + H2O <=> (S)-3-Hydroxyisobutyryl-CoA (R04224, EC 4.2.1.17). Catalysed by 3-hydroxyacyl-CoA dehydrogenase / enoyl-CoA hydratase / 3-hydroxybutyryl-CoA epimerase: PL335_03545.
* (S)-3-Hydroxyisobutyrate <=> (S)-Methylmalonate semialdehyde. (S)-3-Hydroxyisobutyrate + NAD+ <=> (S)-Methylmalonate semialdehyde + NADH + H+ (R05066, EC 1.1.1.31). Catalysed by 3-hydroxyisobutyrate dehydrogenase: mmsB (PL335_09005).
* (S)-Methylmalonate semialdehyde => Methylmalonate. (S)-Methylmalonate semialdehyde + NAD+ + H2O <=> Methylmalonate + NADH + H+ (R03869, EC 1.2.1.3). Catalysed by aldehyde dehydrogenase (NAD+): PL335_02045, PL335_06570, PL335_16315.
* Methylmalonate => (R)-Methylmalonyl-CoA. Methylmalonate + CoA + ATP <=> (R)-Methylmalonyl-CoA + AMP + Diphosphate (R03383, EC 6.2.1.-). Catalysed by malonyl-CoA/methylmalonyl-CoA synthetase: PL335_09615.
* 3-Methylcrotonyl-CoA <=> 3-Hydroxyisovaleryl-CoA. 3-Hydroxyisovaleryl-CoA <=> 3-Methylcrotonyl-CoA + H2O (R04137, EC 4.2.1.17). Catalysed by 3-hydroxyacyl-CoA dehydrogenase / enoyl-CoA hydratase / 3-hydroxybutyryl-CoA epimerase: PL335_03545.
* Acetoacetate <=> Acetoacetyl-CoA. Succinyl-CoA + Acetoacetate <=> Succinate + Acetoacetyl-CoA (R00410, EC 2.8.3.5). Catalysed by 3-oxoacid CoA-transferase subunit A: PL335_03930; 3-oxoacid CoA-transferase subunit B: PL335_03925.
* L-Valine <=> 3-Methyl-2-oxobutanoic acid. L-Valine + 2-Oxoglutarate <=> 3-Methyl-2-oxobutanoic acid + L-Glutamate (R01214, EC 2.6.1.42). Catalysed by branched-chain amino acid aminotransferase: PL335_01170, PL335_11705, PL335_13060.
* 2-Methyl-3-oxopropanoate => Propanoyl-CoA. 2-Methyl-3-oxopropanoate + CoA + NAD+ <=> Propanoyl-CoA + CO2 + NADH + H+ (R00922, EC 1.2.1.27). Catalysed by malonate-semialdehyde dehydrogenase (acetylating) / methylmalonate-semialdehyde dehydrogenase: PL335_08985.
* L-Isoleucine <=> (S)-3-Methyl-2-oxopentanoic acid. L-Isoleucine + 2-Oxoglutarate <=> (S)-3-Methyl-2-oxopentanoic acid + L-Glutamate (R02199, EC 2.6.1.42). Catalysed by branched-chain amino acid aminotransferase: PL335_01170, PL335_11705, PL335_13060.
* L-3-Aminoisobutanoate <=> (S)-Methylmalonate semialdehyde. L-3-Aminoisobutanoate + 2-Oxoglutarate <=> (S)-Methylmalonate semialdehyde + L-Glutamate (R04188, EC 2.6.1.22). Catalysed by 4-aminobutyrate aminotransferase / (S)-3-amino-2-methylpropionate transaminase / 5-aminovalerate transaminase: gabT (PL335_00670).

[Modules complete in this genome]
* Propanoyl-CoA metabolism, propanoyl-CoA => succinyl-CoA (M00741)
